A KEGG organism pathway
Organism: Bacillus infantis (Prokaryotes > Bacteria > Bacilli > Bacillus)
Derived from the reference map by orthology, which does not show that the pathway is active here.

Reaction sequence 1:
Step 1: Acetyl-CoA <=> Acetyl phosphate. Acetyl-CoA + Orthophosphate <=> CoA + Acetyl phosphate (R00230, EC 2.3.1.8). Catalysed by phosphate acetyltransferase: eutD (N288_24045).
Step 2: Acetyl phosphate <=> Acetate. ATP + Acetate <=> ADP + Acetyl phosphate (R00315, EC 2.7.2.1). Catalysed by acetate kinase: N288_19755.

Further reactions:
* L-Glutamate => 2-Oxoglutarate. L-Glutamate + NAD+ + H2O <=> 2-Oxoglutarate + Ammonia + NADH + H+ (R00243, EC 1.4.1.2). Catalysed by glutamate dehydrogenase: N288_17175.
* Taurine => 5-L-Glutamyl-taurine. (5-L-Glutamyl)-peptide + Taurine <=> Peptide + 5-L-Glutamyl-taurine (R01687, EC 2.3.2.2). Catalysed by gamma-glutamyltranspeptidase / glutathione hydrolase: N288_03890, N288_14885, N288_23595.
* Taurine + Pyruvate <=> Sulfoacetaldehyde + L-Alanine (R05652, EC 2.6.1.77). Catalysed by taurine-pyruvate aminotransferase: N288_11940.
* L-Alanine <=> Pyruvate. L-Alanine + NAD+ + H2O <=> Pyruvate + Ammonia + NADH + H+ (R00396, EC 1.4.1.1). Catalysed by alanine dehydrogenase: N288_19710.

Name of this pathway: Taurine and hypotaurine metabolism - Bacillus infantis
KEGG pathway bif00430
Class: Metabolism > Metabolism of other amino acids

Modules complete in this genome:
* Phosphate acetyltransferase-acetate kinase pathway, acetyl-CoA => acetate (M00579)
